MAPK signaling pathway - fly - Geotrypetes seraphini (Gaboon caecilian)
KEGG pathway gsh04013
Organism: Geotrypetes seraphini (Gaboon caecilian) (Eukaryotes > Animals > Amphibians > Gymnophiona)
Genes are placed on KEGG's reference pathway by orthology. The organism may not use every step.
Class: Environmental Information Processing > Signal transduction

The mitogen-activated protein kinase (MAPK) signaling cascades that are highly conserved from yeast to mammals use protein phosphorylation to convey signals intracellularly, and play a crucial role in mitosis, apoptosis, motility and metabolism. In fruit fly, three major classes of MAPK pathways have been distinguished with little or no redundancy, including extracellular signal-regulated kinase (ERK) / Rolled, c-Jun N-terminal kinase (JNK) / Bsk, and p38 kinase. Signals from growth factors or mitogens are dominantly transduced by the ERK pathway, whereas the JNK and p38 pathways are activated mostly by environmental stresses. The MAPK signaling cascades are typically linked to regulation of gene expression, because transcription factors are often the targets of regulatory phosphorylation events.

[Interactions and regulation (reference wiring, genes placed by orthology)]
* EGFR activates SHC1.
* SHC1 activates SOS1/SOS2.
* SOS1/SOS2 activates KRAS/117367850 [KRAS].
* KRAS/117367850 [KRAS] activates BRAF.
* BRAF binds YWHAZ/YWHAQ/YWHAB.
* BRAF phosphorylates MAP2K1.
* MAP2K1 phosphorylates MAPK3/MAPK1.
* MAPK3/MAPK1 inhibits CIC and ETV7/ETV6 by phosphorylation.
* MAPK3/MAPK1 phosphorylates ETS1.
* ETS1 induces expression of PROX1.
* CIC represses expression of NR2E1.
* ETV7/ETV6 represses expression of PROX1.
* RASA1 inhibits KRAS/117367850 [KRAS].
* PTPN11/117348908 [PTPN11] activates GRB2.
* GRB2 activates SOS1/SOS2.
* SPRY2 inhibits GRB2.
* SPRY2 activates RASA3.
* RASA3 inhibits KRAS/117367850 [KRAS].
* PPP2CB/PPP2CA dephosphorylates KSR2 and BRAF.
* KSR2 binds YWHAZ/YWHAQ/YWHAB.
* CNKSR2/117360298 [CNKSR2] activates BRAF.
* CNKSR2/117360298 [CNKSR2] binds SAMD12/SAMD10.
* IPO7 activates MAPK3/MAPK1.
* XPO1 inhibits ETV7/ETV6.
* SIAH1 binds TBL1X/TBL1XR1.
* SIAH1 activates UBE2D2 group (UBE2D2, UBE2D1, UBE2D4, UBE2D3, 117346920 [UBE2D]).
* FRK phosphorylates DOK2.
* SRC phosphorylates DOK2.
* TEC phosphorylates DOK2.
* RREB1 inhibits JUN.
* JUN induces expression of BMP4, PFN1 group (PFN1, PFN3, PFN4, PFN2) and DUSP10/117365339 [DUSP10].
* DUSP10/117365339 [DUSP10] inhibits MAPK9/MAPK8/MAPK10 by dephosphorylation.
* MAPK9/MAPK8/MAPK10 phosphorylates JUN.
* MAPK9/MAPK8/MAPK10 inhibits ETV7/ETV6 by phosphorylation.
* ETV7/ETV6 represses expression of BMP4, PFN1 group and DUSP10/117365339 [DUSP10].
* RAC1 activates TNIK and MAP3K9.
* TNIK phosphorylates MAP3K9 and MAP3K7.
* TNIK binds TRAF6.
* TRAF6 binds MAP3K7.
* MAP3K7 phosphorylates MAP2K7 and MAP2K4.
* MAP2K4 phosphorylates MAPK9/MAPK8/MAPK10.
* MAP2K7 phosphorylates MAPK9/MAPK8/MAPK10.
* MAP3K9 phosphorylates MAP2K7.
* PPM1B inhibits MAP3K9 and MAP3K7 by dephosphorylation.
* STRN/STRN3/STRN4 binds MAPK9/MAPK8/MAPK10, MAP2K7 and JUN.
* CYLD group (CYLD, 117345525 [CYLD], 117350767 [CYLD], 117355302 [CYLD]) activates TRAF6.
* TAB2 binds TRAF6 and MAP3K7.
* MAP3K4 phosphorylates MAP2K3.
* MAP2K3 phosphorylates MAPK13 group (MAPK13, MAPK14, MAPK12, MAPK11).
* MAPK13 group phosphorylates ATF2 and MEF2A.
* MAPK13 group indirectly induces expression of TBX2.
* ATF2 induces expression of 117348294 [DUOX]/117348540 [DUOX].
* MEF2A induces expression of SOD2.
* MAP3K5/MAP3K6 phosphorylates MAP2K3.
* MAP3K7 phosphorylates MAP2K3.
* MAP3K9 phosphorylates MAP2K3.
* BMP4 activates BMPR1B.
* BMPR1B acts indirectly on MAPK13 group.

[Genes]
* ETS1 (117347690): C-ets-1 [K02678]
* SOS1 (117357039): son of sevenless [K03099]
* SOS2 (117363490): son of sevenless [K03099]
* TRAF6 (117351994): TNF receptor-associated factor 6 isoform X1 [K03175; EC 2.3.2.27]
* ETV7 (117347088): ETS translocation variant 6/7 [K03211]
* ETV6 (117364287): ETS translocation variant 6/7 [K03211]
* RASA1 (117349269): Ras GTPase-activating protein 1 [K04352]
* EGFR (117353859): epidermal growth factor receptor isoform X1 [K04361; EC 2.7.10.1]
* GRB2 (117367977): growth factor receptor-bound protein 2 [K04364]
* BRAF (117366859): serine/threonine-protein kinase B-raf isoform X1 [K04365; EC 2.7.11.1]
* MAP2K1 (117348007): dual specificity mitogen-activated protein kinase kinase 1 isoform X1 [K04368; EC 2.7.12.2]
* MAPK3 (117360541): mitogen-activated protein kinase 3 [K04371; EC 2.7.11.24]
* MAPK1 (117365923): mitogen-activated protein kinase 1 [K04371; EC 2.7.11.24]
* PPP2CB (117346415): serine/threonine-protein phosphatase 2A catalytic subunit beta isoform [K04382; EC 3.1.3.16]
* PPP2CA (117351727): serine/threonine-protein phosphatase 2A catalytic subunit alpha isoform [K04382; EC 3.1.3.16]
* RAC1 (117369149): ras-related C3 botulinum toxin substrate 1 isoform X1 [K04392]
* TAB2 (117356936): TAK1-binding protein 2 [K04404]
* MAP3K9 (117364373): mitogen-activated protein kinase kinase kinase 9 isoform X1 [K04417; EC 2.7.11.25]
* MAP3K5 (117357150): mitogen-activated protein kinase kinase kinase 5 isoform X1 [K04426; EC 2.7.11.25]
* MAP3K6 (117366150): mitogen-activated protein kinase kinase kinase 6 isoform X1 [K04426; EC 2.7.11.25]
* MAP3K7 (117357373): mitogen-activated protein kinase kinase kinase 7 isoform X1 [K04427; EC 2.7.11.25]
* MAP3K4 (117357331): mitogen-activated protein kinase kinase kinase 4 isoform X1 [K04428; EC 2.7.11.25]
* MAP2K4 (117367978): dual specificity mitogen-activated protein kinase kinase 4 [K04430; EC 2.7.12.2]
* MAP2K7 (117350117): dual specificity mitogen-activated protein kinase kinase 7 isoform X1 [K04431; EC 2.7.12.2]
* MAP2K3 (117345887): dual specificity mitogen-activated protein kinase kinase 3 isoform X1 [K04432; EC 2.7.12.2]
* MAPK9 (117351571): mitogen-activated protein kinase 9 isoform X1 [K04440; EC 2.7.11.24]
* MAPK8 (117359391): mitogen-activated protein kinase 8 isoform X1 [K04440; EC 2.7.11.24]
* MAPK10 (117359839): mitogen-activated protein kinase 10 isoform X1 [K04440; EC 2.7.11.24]
* MAPK13 (117347033): mitogen-activated protein kinase 13 isoform X1 [K04441; EC 2.7.11.24]
* MAPK14 (117347034): mitogen-activated protein kinase 14 isoform X1 [K04441; EC 2.7.11.24]
* MAPK12 (117366705): mitogen-activated protein kinase 12 isoform X1 [K04441; EC 2.7.11.24]
* MAPK11 (117367046): mitogen-activated protein kinase 11 isoform X1 [K04441; EC 2.7.11.24]
* JUN (117346700): transcription factor AP-1 [K04448]
* ATF2 (117360797): cyclic AMP-dependent transcription factor ATF-2 [K04450]
* PPM1B (117357127): protein phosphatase 1B isoform X2 [K04461; EC 3.1.3.16]
* SIAH1 (117359842): E3 ubiquitin-protein ligase SIAH1 isoform X1 [K04506; EC 2.3.2.27]
* TBL1X (117362676): transducin (beta)-like 1 [K04508]
* TBL1XR1 (117366552): transducin (beta)-like 1 [K04508]
* SOD2 (117358013): superoxide dismutase [Mn], mitochondrial isoform X1 [K04564; EC 1.15.1.1]
* BMP4 (117364205): bone morphogenetic protein 4 [K04662]
* SRC (117369176): proto-oncogene tyrosine-protein kinase Src [K05704; EC 2.7.10.2]
* PFN1 (117350271): profilin-1 isoform X1 [K05759]
* PFN3 (117351773): profilin-3 [K05759]
* PFN4 (117357740): profilin-4 [K05759]
* PFN2 (117366851): profilin-2 isoform X1 [K05759]
* SHC1 (117350024): SHC-transforming protein 1 [K06279]
* 117346920: ubiquitin-conjugating enzyme E2 D2-like [K06689; EC 2.3.2.23]
* UBE2D2 (117351563): ubiquitin-conjugating enzyme E2 D2 isoform X1 [K06689; EC 2.3.2.23]
* UBE2D1 (117359102): ubiquitin-conjugating enzyme E2 D1 [K06689; EC 2.3.2.23]
* UBE2D4 (117362708): ubiquitin-conjugating enzyme E2 D4 isoform X1 [K06689; EC 2.3.2.23]
* UBE2D3 (117365916): ubiquitin-conjugating enzyme E2 D3 [K06689; EC 2.3.2.23]
* 117348908: tyrosine-protein phosphatase non-receptor type 11-like isoform X1 [K07293; EC 3.1.3.48]
* PTPN11 (117365684): tyrosine-protein phosphatase non-receptor type 11 isoform X1 [K07293; EC 3.1.3.48]
* TEC (117361100): tyrosine-protein kinase Tec [K07364; EC 2.7.10.2]
* KRAS (117363548): GTPase KRas isoform X1 [K07827]
* 117367850: GTPase KRas-like isoform X1 [K07827]
* NR2E1 (117356980): nuclear receptor subfamily 2 group E member 1 [K08545]
* 117345525: ubiquitin carboxyl-terminal hydrolase CYLD-like [K08601; EC 3.4.19.12]
* 117350767: ubiquitin carboxyl-terminal hydrolase CYLD-like [K08601; EC 3.4.19.12]
* 117355302: ubiquitin carboxyl-terminal hydrolase CYLD-like isoform X1 [K08601; EC 3.4.19.12]
* CYLD (117359362): ubiquitin carboxyl-terminal hydrolase CYLD isoform X1 [K08601; EC 3.4.19.12]
* TNIK (117366541): TRAF2 and NCK-interacting protein kinase isoform X1 [K08840; EC 2.7.11.1]
* FRK (117358027): tyrosine-protein kinase FRK [K08892; EC 2.7.10.2]
* MEF2A (117348185): MADS-box transcription enhancer factor 2A [K09260]
* TBX2 (117349020): T-box protein 2 [K10176]
* RASA3 (117362555): Ras GTPase-activating protein 3 [K12380]
* 117348294: dual oxidase 1-like [K13411; EC 1.6.3.1, 1.11.1.-]
* 117348540: dual oxidase 2-like [K13411; EC 1.6.3.1, 1.11.1.-]
* BMPR1B (117366503): bone morphogenetic protein receptor type-1B isoform X1 [K13578; EC 2.7.11.30]
* XPO1 (117356775): exportin-1 [K14290]
* YWHAZ (117355590): 14-3-3 protein beta/theta/zeta [K16197]
* YWHAQ (117357592): 14-3-3 protein beta/theta/zeta [K16197]
* YWHAB (117369411): 14-3-3 protein beta/theta/zeta [K16197]
* SPRY2 (117363202): protein sprouty homolog 2 [K17383]
* 117360298: connector enhancer of kinase suppressor of Ras 2 [K17536]
* CNKSR2 (117362306): connector enhancer of kinase suppressor of Ras 2 [K17536]
* STRN (117357888): striatin 1/3/4 [K17608]
* STRN3 (117363366): striatin 1/3/4 [K17608]
* STRN4 (117364574): striatin 1/3/4 [K17608]
* KSR2 (117364555): kinase suppressor of Ras 2 [K18529; EC 2.7.11.1]
* RREB1 (117355754): ras-responsive element-binding protein 1 [K20210]
* PROX1 (117358009): prospero homeobox 1 [K20211]
* DUSP10 (117358021): dual specificity protein phosphatase 10 [K20216; EC 3.1.3.16, 3.1.3.48]
* 117365339: dual specificity protein phosphatase 10-like [K20216; EC 3.1.3.16, 3.1.3.48]
* IPO7 (117351986): importin-7 [K20223]
* CIC (117369228): capicua transcriptional repressor [K20225]
* DOK2 (117362953): docking protein 2 [K20234]
* SAMD12 (117355602): sterile alpha motif domain-containing protein 10/12 [K28209]
* SAMD10 (117369129): sterile alpha motif domain-containing protein 10/12 [K28209]
